A KEGG organism pathway
Organism: Alkalimarinus alittae (Prokaryotes > Bacteria > other Gammaproteobacteria > Alkalimarinus)
Projected from a reference pathway through KEGG orthologs, so not all of it need apply to this organism.

Reactions:
  L-Methionine => S-Adenosyl-L-methionine. Orthophosphate + Diphosphate + S-Adenosyl-L-methionine <=> ATP + L-Methionine + H2O (R00177, EC 2.5.1.6). Catalysed by S-adenosylmethionine synthetase: metK (NKI27_15340).
  3-Dehydroshikimate => 3,5-Dehydroshikimate. 3-Dehydroshikimate + NADP+ <=> 3,5-Dehydroshikimate + NADPH + H+ (R12885, EC 1.1.1.25). Catalysed by shikimate dehydrogenase: aroE (NKI27_19075).

Name of this pathway: Biosynthesis of various plant secondary metabolites - Alkalimarinus alittae
KEGG pathway alkm00999
Class: Metabolism > Biosynthesis of other secondary metabolites
